CTP biosynthesis via de novo pathway in Ilyobacter polytropus DSM 2926

Class: Pyrimidine metabolism. Proteins placed by automatic annotation (unreviewed entries).

Sub-pathway: UDP from UMP (UMPK route)
Step 1 of 1: UMP kinase (EC 2.7.4.22). Genes: pyrH (Ilyop_1776, E3H8Z3)
  UMP + ATP = UDP + ADP [RHEA:24400]

Sub-pathway: CTP from UDP
Step 2 of 2: CTP synthase (glutamine hydrolyzing) (EC 6.3.4.2). Genes: pyrG (Ilyop_0622, E3H6P0)
  UTP + L-glutamine + ATP + H2O = CTP + L-glutamate + ADP + phosphate + 2 H(+) [RHEA:26426]
  L-glutamine + H2O = L-glutamate + NH4(+) [RHEA:15889]
  UTP + NH4(+) + ATP = CTP + ADP + phosphate + 2 H(+) [RHEA:16597]
